Vesicle trafficking > post-Golgi trafficking > clathrin coated vesicle (CCV) machinery > CCV accessory factor activities > clathrin assembly protein (PICALM9)
Sorghum bicolor, MapMan bin assignment (PLAZA 5.0)

Identifier: 22.3.1.8.5
Parent bin: Vesicle trafficking > post-Golgi trafficking > clathrin coated vesicle (CCV) machinery > CCV accessory factor activities

Genes assigned to this bin (2):
- LOC8062765 (putative clathrin assembly protein At1g25240)
- LOC8083520 (putative clathrin assembly protein At1g25240)
